One subsystem of Shewanella_hanedai_NWS_MAG_00004_testmultiplegenomes (TheMEMOLab/SalmonMicrobialGenomeAtlas_SMGA), a genome-scale metabolic model of Shewanella hanedai: 8 reactions and 9 genes.

1. acetylglutamate kinase, EC 2.7.2.8
   N-acetyl-L-glutamate(2-) + ATP → N-acetyl-L-gamma-glutamyl phosphate(3-) + ADP  (cytosol)
   Genes: Shewanella_hanedai_NWS_MAG_00004__testmultiplegenomes.RAST.CDS.1408

2. Arginine succinyltransferase, EC 2.3.1.109
   L-arginine + Succinyl-CoA → Coenzyme A + proton + N2-Succinyl-L-arginine  (cytosol)
   Genes: Shewanella_hanedai_NWS_MAG_00004__testmultiplegenomes.RAST.CDS.1908

3. Proline Dehydrogenase, EC 1.5.-.-, 1.5.99.8
   Flavin adenine dinucleotide oxidized + L-proline → 1-Pyrroline-5-carboxylate + Flavin adenine dinucleotide reduced + proton  (cytosol)
   Genes: Shewanella_hanedai_NWS_MAG_00004__testmultiplegenomes.RAST.CDS.1022

4. Succinylornithine transaminase, EC 2.6.1.81
   2-Oxoglutarate + N2-Succinyl-L-ornithine → L-glutamate + N2-Succinyl-L-glutamate 5-semialdehyde  (cytosol)
   Genes: Shewanella_hanedai_NWS_MAG_00004__testmultiplegenomes.RAST.CDS.1907

5. glutamate 5-kinase, EC 2.7.2.11
   ATP + L-glutamate → ADP + L-Glutamate 5-phosphate  (cytosol)
   Genes: Shewanella_hanedai_NWS_MAG_00004__testmultiplegenomes.RAST.CDS.2059

6. Glutamate-5-semialdehyde dehydrogenase, reversible
   L-Glutamate 5-phosphate + proton + Nicotinamide adenine dinucleotide phosphate - reduced ⇌ L-Glutamate 5-semialdehyde + Nicotinamide adenine dinucleotide phosphate + hydrogenphosphate  (cytosol)
   Genes: Shewanella_hanedai_NWS_MAG_00004__testmultiplegenomes.RAST.CDS.2060

7. Succinylglutamic semialdehyde dehydrogenase, EC 1.2.1.71
   Water + Nicotinamide adenine dinucleotide + N2-Succinyl-L-glutamate 5-semialdehyde → 2 proton + Nicotinamide adenine dinucleotide - reduced + N2-Succinyl-L-glutamate  (cytosol)
   Genes: Shewanella_hanedai_NWS_MAG_00004__testmultiplegenomes.RAST.CDS.1909 or Shewanella_hanedai_NWS_MAG_00004__testmultiplegenomes.RAST.CDS.1758

8. Succinylglutamate desuccinylase, EC 3.5.1.96
   Water + N2-Succinyl-L-glutamate → L-glutamate + Succinate  (cytosol)
   Genes: Shewanella_hanedai_NWS_MAG_00004__testmultiplegenomes.RAST.CDS.220

Genes: Shewanella_hanedai_NWS_MAG_00004__testmultiplegenomes.RAST.CDS.1408, Shewanella_hanedai_NWS_MAG_00004__testmultiplegenomes.RAST.CDS.1908, Shewanella_hanedai_NWS_MAG_00004__testmultiplegenomes.RAST.CDS.2060, Shewanella_hanedai_NWS_MAG_00004__testmultiplegenomes.RAST.CDS.2059, Shewanella_hanedai_NWS_MAG_00004__testmultiplegenomes.RAST.CDS.1022, Shewanella_hanedai_NWS_MAG_00004__testmultiplegenomes.RAST.CDS.220, Shewanella_hanedai_NWS_MAG_00004__testmultiplegenomes.RAST.CDS.1909, Shewanella_hanedai_NWS_MAG_00004__testmultiplegenomes.RAST.CDS.1758, Shewanella_hanedai_NWS_MAG_00004__testmultiplegenomes.RAST.CDS.1907

Subsystem: Arginine and proline metabolism